Organism: Secale cereale
Source: MapMan bin assignment (PLAZA 5.0)

Genes assigned to this bin (4):
GWHGASIY005348 GWHGASIY010005 GWHGASIY010588 GWHGASIY040046

MapMan bin: Phytohormone action > gibberellin > biosynthesis > ent-kaurenoic acid oxidase
Identifier: 11.6.1.4
Parent bin: Phytohormone action > gibberellin > biosynthesis
